Biotin biosynthesis in Syntrophotalea acetylenivorans

Class: Cofactor biosynthesis. Proteins placed by automatic annotation (unreviewed entries).

Sub-pathway: 7,8-diaminononanoate from 8-amino-7-oxononanoate (SAM route)
Step 1 of 1: adenosylmethionine--8-amino-7-oxononanoate transaminase (EC 2.6.1.62). Genes: bioA (A7E78_01935, A0A1L3GLB9)
  (8S)-8-amino-7-oxononanoate + S-adenosyl-L-methionine = S-adenosyl-4-methylsulfanyl-2-oxobutanoate + (7R,8S)-7,8-diammoniononanoate [RHEA:16861]

Sub-pathway: biotin from 7,8-diaminononanoate
Step 1 of 2: dethiobiotin synthase (EC 6.3.3.3). Genes: bioD (A7E78_01930, A0A1L3GM21)
  (7R,8S)-7,8-diammoniononanoate + CO2 + ATP = (4R,5S)-dethiobiotin + ADP + phosphate + 3 H(+) [RHEA:15805]
  (7R,8S)-8-amino-7-(carboxyamino)nonanoate + ATP = (4R,5S)-dethiobiotin + ADP + phosphate + H(+) [RHEA:63684]
Step 2 of 2: biotin synthase (EC 2.8.1.6). Genes: bioB (A7E78_01925, A0A1L3GLA4)
  (4R,5S)-dethiobiotin + (sulfur carrier)-SH + 2 reduced [2Fe-2S]-[ferredoxin] + 2 S-adenosyl-L-methionine = (sulfur carrier)-H + biotin + 2 5'-deoxyadenosine + 2 L-methionine + 2 oxidized [2Fe-2S]-[ferredoxin] [RHEA:22060]

Not placed at a step:
Member: malonyl-[acyl-carrier protein] O-methyltransferase (EC 2.1.1.197). Genes: bioC (A7E78_02770, A0A1L3GLT6)
  malonyl-[ACP] + S-adenosyl-L-methionine = malonyl-[ACP] methyl ester + S-adenosyl-L-homocysteine [RHEA:17105]
Member: 8-amino-7-oxononanoate synthase (EC 2.3.1.47). Genes: A7E78_02760 (A0A1L3GLN8)
  6-carboxyhexanoyl-[ACP] + L-alanine + H(+) = (8S)-8-amino-7-oxononanoate + holo-[ACP] + CO2 [RHEA:42288]
